MapMan bin: Multi-process regulation > circadian clock system > morning element regulation > activation factor (TCP20)
Species: Lotus japonicus
Database: MapMan bin assignment (PLAZA 5.0)
Identifier: 27.1.5.2
Parent bin: Multi-process regulation > circadian clock system > morning element regulation

Genes assigned to this bin (1):
- Lj1g0021676
